Riboflavin/FAD biosynthesis in Ferroglobus placidus DSM 10642

Genome GCF_000025505.1 (Euryarchaeota); 7 of 12 orthologous groups present.

- ribA, GTP cyclohydrolase II (COG0807; EC 3.5.4.25): FERP_RS08070 (WP_052299979.1, 365 aa)
  GTP + 4 H2O = 2,5-diamino-6-hydroxy-4-(5-phosphoribosylamino)-pyrimidine + formate + 2 phosphate + 3 H(+)
- RibD2, 5-amino-6-(5-phosphoribosylamino)uracil reductase (COG1985; EC 1.1.1.193): FERP_RS06280 (WP_012965761.1, 225 aa)
  5-amino-6-(5-phospho-D-ribitylamino)uracil + NADP(+) = 5-amino-6-(5-phospho-D-ribosylamino)uracil + NADPH + H(+)
- RibB, 3,4-dihydroxy-2-butanone 4-phosphate synthase (COG0108; EC 4.1.99.12): FERP_RS04590 (WP_012965428.1, 229 aa), FERP_RS08070 (WP_052299979.1, 365 aa)
  D-ribulose 5-phosphate = (2S)-2-hydroxy-3-oxobutyl phosphate + formate + H(+)
- RibE, 6,7-dimethyl-8-ribityllumazine synthase (COG0054; EC 2.5.1.78): FERP_RS12230 (WP_012966889.1, 142 aa)
  (2S)-2-hydroxy-3-oxobutyl phosphate + 5-amino-6-(D-ribitylamino)uracil = 6,7-dimethyl-8-(1-D-ribityl)lumazine + phosphate + 2 H2O + H(+)
- RibCA, Archaeal riboflavin synthase (COG1731; EC 2.5.1.9): FERP_RS11045 (WP_012966669.1, 152 aa)
  2 6,7-dimethyl-8-(1-D-ribityl)lumazine + H(+) = 5-amino-6-(D-ribitylamino)uracil + riboflavin
- RifK, Archaeal riboflavin kinase (COG1339; EC 2.7.1.161): FERP_RS02505 (WP_012965017.1, 478 aa), FERP_RS04595 (WP_012965429.1, 215 aa)
  riboflavin + CTP = CDP + FMN + H(+)
- RibL, FAD synthase (COG0615; EC 2.7.7.2): FERP_RS08390 (WP_012966162.1, 152 aa)
  FMN + ATP + H(+) = FAD + diphosphate
Not found in this genome: gch3 (COG2429), ArfB (COG1402), RibD1 (COG0117), RibC (COG0307), RibF1 (COG0196)
